Type IV secretion system in Streptococcus agalactiae 2603VR

Genome GCF_000007265.1 (Bacilli); 4 of 18 orthologous groups present.

- VirB4, Type IV secretion system ATPase VirB4 (COG3451): SAG_RS09130 (WP_000734154.1, 783 aa), SAG_RS12545 (WP_001279020.1, 756 aa)
- VirD2, Type IV secretion/DNA transfer system DNA endonuclease (relaxase) VirD2 (COG3843): SAG_RS08945 (WP_000237149.1, 621 aa)
- VirD4, Type IV secretion/DNA transfer system ATPase VirD4/TraG/TraD (COG3505): SAG_RS09150 (WP_000287313.1, 605 aa)
- TraF, Type IV secretion/DNA transfer system protease TraF (COG4959): SAG_RS07450 (WP_000240773.1, 185 aa)
Not found in this genome: VirB1 (COG6031), VirB2 (COG3838), VirB3 (COG3702), VirB5 (COG6032), VirB6 (COG3704), VirB7 (COG6033), VirB8 (COG3736), VirB9 (COG3504), VirB10 (COG2948), VirB11 (COG0630), VirJ (COG3946), TrbD (COG5268), TrbF (COG3701), TrbL (COG3846)
